Organism: Coccidioides immitis RS. Proteins placed by automatic annotation (unreviewed entries).

Sub-pathway: prephenate from chorismate
Step 1 of 1: chorismate mutase (EC 5.4.99.5). Genes: CIMG_09747 (A0A0E1RUW6)
  chorismate = prephenate [RHEA:13897]

Pathway: prephenate biosynthesis (metabolic intermediate biosynthesis) in Coccidioides immitis RS.
